Aminosugar metabolism in Eggerthella lenta 28B
Subsystem of AGORA2 Eggerthella lenta 28B, a genome-scale metabolic model of Eggerthella lenta 28B, version 2.01. It holds 14 reactions and 34 genes.

1. N-acetylmannosamine 6-phosphate epimerase, EC 5.1.3.9
   N-acetyl-D-mannosamine 6-phosphate(2-) <=> N-acetyl-D-glucosamine 6-phosphate(2-)  (cytosol)
   Genes: Eggerthella_lenta_28B.CDS.237 or Eggerthella_lenta_28B.CDS.237_CDS
   MetaNetX MNXR81674

2. N-Acetylglucosamine-6-Phosphate Deacetylase, EC 3.5.1.25
   N-acetyl-D-glucosamine 6-phosphate(2-) + H2O => Acetate + D-Glucosamine 6-phosphate  (cytosol)
   Genes: Eggerthella_lenta_28B.CDS.235_CDS or Eggerthella_lenta_28B.CDS.235
   Rhea 22939; KEGG R02059; MetaNetX MNXR95528

3. Glucosamine-6-Phosphate Deaminase, EC 3.5.99.6
   D-Glucosamine 6-phosphate + H2O => D-Fructose 6-phosphate + Ammonium  (cytosol)
   Genes: Eggerthella_lenta_28B.CDS.234_CDS or Eggerthella_lenta_28B.CDS.234
   Rhea 12175; KEGG R00765; MetaNetX MNXR99905

4. Glutamine-Fructose-6-Phosphate Transaminase, EC 2.6.1.16
   D-Fructose 6-phosphate + L-glutamine => D-Glucosamine 6-phosphate + L-glutamate  (cytosol)
   Genes: (Eggerthella_lenta_28B.CDS.180 or Eggerthella_lenta_28B.CDS.180_CDS) or (Eggerthella_lenta_28B.CDS.352 or Eggerthella_lenta_28B.CDS.352_CDS)
   MetaNetX MNXR100107

5. UDPglucosamine 4-epimerase
   UDP-glucosamine <=> UDP-galactosamine  (cytosol)
   Genes: Eggerthella_lenta_28B.CDS.1345_CDS or Eggerthella_lenta_28B.CDS.1345

6. UDP-N-Acetylglucosamine Diphosphorylase, EC 2.7.7.23
   N-Acetyl-D-glucosamine 1-phosphate + H+ + UTP => Diphosphate + UDP-N-acetyl-alpha-D-glucosamine(2-)  (cytosol)
   Genes: (Eggerthella_lenta_28B.CDS.1061 or Eggerthella_lenta_28B.CDS.1061_CDS) and (Eggerthella_lenta_28B.CDS.1061_CDS or Eggerthella_lenta_28B.CDS.1061)
   MetaNetX MNXR105033

7. UDP-N-acetylglucosamine 2-epimerase, EC 5.1.3.14
   UDP-N-acetyl-alpha-D-glucosamine(2-) <=> UDP-N-acetyl-D-mannosamine  (cytosol)
   Genes: Eggerthella_lenta_28B.CDS.2112 or Eggerthella_lenta_28B.CDS.2545_CDS or Eggerthella_lenta_28B.CDS.2112_CDS or Eggerthella_lenta_28B.CDS.2545
   MetaNetX MNXR55976

8. beta-1,4-N-acetylmannosaminyltransferase, EC 2.4.1.187
   UDP-N-acetyl-D-mannosamine + Undecaprenyl diphospho N-acetyl-glucosamine <=> N-Acetyl-beta-D-mannosaminyl-1,4-N-acetyl-D- glucosaminyldiphosphoundecaprenol + H+ + UDP  (cytosol)
   Genes: Eggerthella_lenta_28B.CDS.2547_CDS or Eggerthella_lenta_28B.CDS.2547
   MetaNetX MNXR71097

9. UDP-N-acetyl-D-glucosamine 2-epimerase (Hydrolysis), EC 3.2.1.183, 5.1.3.14, 5.1.3.7
   H2O + UDP-N-acetyl-alpha-D-glucosamine(2-) <=> N-acetyl-D-mannosamine + H+ + UDP  (cytosol)
   Genes: Eggerthella_lenta_28B.CDS.2112 or Eggerthella_lenta_28B.CDS.2545_CDS or Eggerthella_lenta_28B.CDS.2112_CDS or Eggerthella_lenta_28B.CDS.2545
   KEGG R00414; MetaNetX MNXR105025

10. N-acetylneuraminate synthase, EC 2.5.1.56, 4.1.3.19
   N-acetyl-D-mannosamine + H2O + Phosphoenolpyruvate => N-acetylneuraminate + phosphate  (cytosol)
   Genes: Eggerthella_lenta_28B.CDS.2681_CDS or Eggerthella_lenta_28B.CDS.27_CDS or Eggerthella_lenta_28B.CDS.27 or Eggerthella_lenta_28B.CDS.2681
   MetaNetX MNXR26433

11. CMP Sialic Acid Synthase, EC 2.7.7.43
   N-acetylneuraminate + CTP => CMP-N-acetyl-beta-neuraminate(2-) + Diphosphate  (cytosol)
   Genes: Eggerthella_lenta_28B.CDS.26 or Eggerthella_lenta_28B.CDS.26_CDS or Eggerthella_lenta_28B.CDS.2680_CDS or Eggerthella_lenta_28B.CDS.2680
   MetaNetX MNXR68555

12. UDP-N-Acetylglucosamine 4-Epimerase, EC 5.1.3.7
   UDP-N-acetyl-alpha-D-glucosamine(2-) <=> UDP-N-acetyl-D-galactosamine(2-)  (cytosol)
   Genes: Eggerthella_lenta_28B.CDS.1345_CDS or Eggerthella_lenta_28B.CDS.1345
   MetaNetX MNXR55978

13. UDP-N-acetylglucosamine 1-carboxyvinyltransferase (EC 2.5.1.7)
   Phosphoenolpyruvate + UDP-N-acetyl-alpha-D-glucosamine(2-) <=> phosphate + UDP-N-acetyl-3-O-(1-carboxyvinyl)-D-glucosamine  (cytosol)
   Genes: Eggerthella_lenta_28B.CDS.1868_CDS or Eggerthella_lenta_28B.CDS.1868
   MetaNetX MNXR55980

14. UDPgalactopyranose mutase, EC 5.4.99.9
   UDP-D-galactose(2-) => UDP-D-galacto-1,4-furanose  (cytosol)
   Genes: Eggerthella_lenta_28B.CDS.878_CDS or Eggerthella_lenta_28B.CDS.1269_CDS or Eggerthella_lenta_28B.CDS.1269 or Eggerthella_lenta_28B.CDS.878
   MetaNetX MNXR55999

Genes: Eggerthella_lenta_28B.CDS.2681_CDS, Eggerthella_lenta_28B.CDS.27_CDS, Eggerthella_lenta_28B.CDS.27, Eggerthella_lenta_28B.CDS.2681, Eggerthella_lenta_28B.CDS.235_CDS, Eggerthella_lenta_28B.CDS.235, Eggerthella_lenta_28B.CDS.237, Eggerthella_lenta_28B.CDS.237_CDS, Eggerthella_lenta_28B.CDS.26, Eggerthella_lenta_28B.CDS.26_CDS, Eggerthella_lenta_28B.CDS.2680_CDS, Eggerthella_lenta_28B.CDS.2680, Eggerthella_lenta_28B.CDS.1345_CDS, Eggerthella_lenta_28B.CDS.1345, Eggerthella_lenta_28B.CDS.234_CDS, Eggerthella_lenta_28B.CDS.234, Eggerthella_lenta_28B.CDS.180, Eggerthella_lenta_28B.CDS.180_CDS, Eggerthella_lenta_28B.CDS.352, Eggerthella_lenta_28B.CDS.352_CDS, Eggerthella_lenta_28B.CDS.2547_CDS, Eggerthella_lenta_28B.CDS.2547, Eggerthella_lenta_28B.CDS.2112, Eggerthella_lenta_28B.CDS.2545_CDS, Eggerthella_lenta_28B.CDS.2112_CDS, Eggerthella_lenta_28B.CDS.2545, Eggerthella_lenta_28B.CDS.1868_CDS, Eggerthella_lenta_28B.CDS.1868, Eggerthella_lenta_28B.CDS.1061, Eggerthella_lenta_28B.CDS.1061_CDS, Eggerthella_lenta_28B.CDS.878_CDS, Eggerthella_lenta_28B.CDS.1269_CDS, Eggerthella_lenta_28B.CDS.1269, Eggerthella_lenta_28B.CDS.878